Ubiquinone biosynthesis in Aspergillus leporis

Class: Cofactor biosynthesis. Proteins placed by automatic annotation (unreviewed entries).

Member: 2-methoxy-6-polyprenyl-1,4-benzoquinol methylase (EC 2.1.1.201). Genes: COQ5 (BDV29DRAFT_193553, A0A5N5WTI5)
  a 2-methoxy-6-(all-trans-polyprenyl)benzene-1,4-diol + S-adenosyl-L-methionine = a 5-methoxy-2-methyl-3-(all-trans-polyprenyl)benzene-1,4-diol + S-adenosyl-L-homocysteine + H(+) [RHEA:28286]
Member: 3-demethylubiquinol 3-O-methyltransferase (EC 2.1.1.64); polyprenyldihydroxybenzoate methyltransferase (EC 2.1.1.114). Genes: COQ3 (BDV29DRAFT_176560, A0A5N5WYY0)
  a 3-demethylubiquinol + S-adenosyl-L-methionine = a ubiquinol + S-adenosyl-L-homocysteine + H(+) [RHEA:44380]
  a 3-demethylubiquinone + S-adenosyl-L-methionine = a ubiquinone + S-adenosyl-L-homocysteine [RHEA:81215]
  a 3,4-dihydroxy-5-(all-trans-polyprenyl)benzoate + S-adenosyl-L-methionine = a 4-hydroxy-3-methoxy-5-(all-trans-polyprenyl)benzoate + S-adenosyl-L-homocysteine + H(+) [RHEA:44452]
Member: 4-hydroxybenzoate polyprenyltransferase (EC 2.5.1.39). Genes: BDV29DRAFT_170306 (A0A5N5X6K8)
  an all-trans-polyprenyl diphosphate + 4-hydroxybenzoate = a 4-hydroxy-3-(all-trans-polyprenyl)benzoate + diphosphate [RHEA:44504]
Member: 3-demethoxyubiquinol 3-hydroxylase (EC 1.14.99.60). Genes: COQ7 (BDV29DRAFT_178842, A0A5N5WWV8)
  a 5-methoxy-2-methyl-3-(all-trans-polyprenyl)benzene-1,4-diol + AH2 + O2 = a 3-demethylubiquinol + A + H2O [RHEA:50908]
Member: 4-hydroxy-3-methoxy-5-polyprenylbenzoate decarboxylase (EC 4.1.1.130). Genes: COQ4 (BDV29DRAFT_168685, A0A5N5XAE0)
  a 4-hydroxy-3-methoxy-5-(all-trans-polyprenyl)benzoate + H(+) = a 2-methoxy-6-(all-trans-polyprenyl)phenol + CO2 [RHEA:81179]
Member: 2-methoxy-6-polyprenylphenol 4-hydroxylase (EC 1.14.15.46); 4-hydroxy-3-polyprenylbenzoate 5-hydroxylase (EC 1.14.15.45). Genes: COQ6 (BDV29DRAFT_165056, A0A5N5XJC3)
  a 2-methoxy-6-(all-trans-polyprenyl)phenol + 2 reduced [2Fe-2S]-[ferredoxin] + O2 + 2 H(+) = a 2-methoxy-6-(all-trans-polyprenyl)benzene-1,4-diol + 2 oxidized [2Fe-2S]-[ferredoxin] + H2O [RHEA:81183]
  a 4-hydroxy-3-(all-trans-polyprenyl)benzoate + 2 reduced [2Fe-2S]-[ferredoxin] + O2 + 2 H(+) = a 3,4-dihydroxy-5-(all-trans-polyprenyl)benzoate + 2 oxidized [2Fe-2S]-[ferredoxin] + H2O [RHEA:81195]
Other members. Genes: BDV29DRAFT_179724 (A0A5N5WTS8)
